Organism: Methyloglobulus morosus KoM1. Proteins placed by automatic annotation (unreviewed entries).

Sub-pathway: isopentenyl diphosphate from 1-deoxy-D-xylulose 5-phosphate
Step 1 of 6: 1-deoxy-D-xylulose-5-phosphate reductoisomerase (EC 1.1.1.267). Genes: dxr (MGMO_105c00690, V5C3L4)
  2-C-methyl-D-erythritol 4-phosphate + NADP(+) = 1-deoxy-D-xylulose 5-phosphate + NADPH + H(+) [RHEA:13717]
Step 3 of 6: 4-(cytidine 5'-diphospho)-2-C-methyl-D-erythritol kinase (EC 2.7.1.148). Genes: ispE (MGMO_88c00080, V5BZX5)
  4-CDP-2-C-methyl-D-erythritol + ATP = 4-CDP-2-C-methyl-D-erythritol 2-phosphate + ADP + H(+) [RHEA:18437]
Step 5 of 6: (E)-4-hydroxy-3-methylbut-2-enyl-diphosphate synthase (flavodoxin) (EC 1.17.7.3). Genes: ispG (MGMO_28c00010, V5BIW6)
  (2E)-4-hydroxy-3-methylbut-2-enyl diphosphate + oxidized [flavodoxin] + H2O + 2 H(+) = 2-C-methyl-D-erythritol 2,4-cyclic diphosphate + reduced [flavodoxin] [RHEA:43604]
Step 6 of 6: 4-hydroxy-3-methylbut-2-enyl diphosphate reductase (EC 1.17.7.4). Genes: ispH (MGMO_101c00130, V5C3T5)
  dimethylallyl diphosphate + 2 oxidized [2Fe-2S]-[ferredoxin] + H2O = (2E)-4-hydroxy-3-methylbut-2-enyl diphosphate + 2 reduced [2Fe-2S]-[ferredoxin] + 2 H(+) [RHEA:24825]
  isopentenyl diphosphate + 2 oxidized [2Fe-2S]-[ferredoxin] + H2O = (2E)-4-hydroxy-3-methylbut-2-enyl diphosphate + 2 reduced [2Fe-2S]-[ferredoxin] + 2 H(+) [RHEA:24488]

Pathway: isopentenyl diphosphate biosynthesis via DXP pathway (isoprenoid biosynthesis) in Methyloglobulus morosus KoM1.
